Heme synthesis in Capnocytophaga granulosa ATCC 51502
Subsystem of AGORA2 Capnocytophaga granulosa ATCC 51502, a genome-scale metabolic model of Capnocytophaga granulosa ATCC 51502, version 2.01. It holds 6 reactions and 5 genes.

reaction | equation | compartment | EC | gene rule | PMID
Ferrochelatase, Cytosol | Fe2+ + Protoporphyrin -> 2 H+ + Protoheme | cytosol | - | g.32240.CDS.1646 | -
glutamate-1-semialdehyde aminotransferase | L-Glutamate 1-semialdehyde <-> 5-Amino-4-oxopentanoate | cytosol | 5.4.3.8 | g.32240.CDS.1220 | -
Porphobilinogen Synthase | 2 5-Amino-4-oxopentanoate -> 2 H2O + H+ + Porphobilinogen | cytosol | 4.2.1.24 | g.32240.CDS.1100 | -
Hydroxymethylbilane Synthase | H2O + 4 Porphobilinogen -> Hydroxymethylbilane + 4 Ammonium | cytosol | 2.5.1.61, 4.3.1.8 | g.32240.CDS.535 | -
Uroporphyrinogen Decarboxylase (Uroporphyrinogen Iii) | 4 H+ + Uroporphyrinogen III -> 4 CO2 + Coproporphyrinogen III | cytosol | 4.1.1.37 | g.32240.CDS.1907 | -
uroporphyrinogen decarboxylase (uroporphyrinogen I) | UroporphyrinogenI + 4 H+ -> 4 CO2 + Coproporphyrinogen I | cytosol | 4.1.1.37 | g.32240.CDS.1907 | -